One subsystem of EMBL GEMs Thermobispora bispora DSM 43833, a genome-scale metabolic model of Thermobispora bispora DSM 43833: 11 reactions and 12 genes.
The model file names no subsystems; reactions are grouped by the subsystem or pathway that their identifiers have in BiGG, VMH, KEGG or MetaCyc, so a group may be only a fragment of its pathway.

reaction | equation | compartment | EC | gene rule | PMID
Adenosylhomocysteinase | S-Adenosyl-L-homocysteine + H2O <=> Adenosine + L-Homocysteine | cytosol | 3.3.1.1 | WP_013131020.1 or WP_083785209.1 | -
Cystathionine beta synthase | L-Homocysteine + L-Serine => L-Cystathionine + H2O | cytosol | 4.2.1.22 | WP_013133345.1 | -
Cystathionine b-lyase | L-Cystathionine + H2O => L-Homocysteine + Ammonium + Pyruvate | cytosol | 4.4.1.8 | WP_083785345.1 | -
Homocysteine S-methyltransferase | S-Adenosyl-L-methionine + L-Homocysteine => S-Adenosyl-L-homocysteine + H+ + L-Methionine | cytosol | 2.1.1.10 | WP_013130527.1 or WP_013131567.1 | -
Cytosine 5 methyltransferase | S-Adenosyl-L-methionine + Cytosine <=> S-Adenosyl-L-homocysteine + H+ + 5-Methylcytosine | cytosol | 2.1.1.37 | - | -
Methionine adenosyltransferase | ATP + H2O + L-Methionine => S-Adenosyl-L-methionine + Phosphate + Diphosphate | cytosol | 2.5.1.6 | WP_013131614.1 | -
Methionine oxidation (spontaneous) | Hydrogen peroxide + L-Methionine => H2O + L-Methionine Sulfoxide | cytosol | - | none (spontaneous) | -
L-methionine-S-oxide reductase | L-Methionine Sulfoxide + Reduced thioredoxin => H2O + L-Methionine + Oxidized thioredoxin | cytosol | 1.8.4.14 | (WP_013130562.1 and WP_013131468.1) or (WP_013130562.1 and WP_013133800.1) | -
Methionine oxidation 2 (spontaneous) | Hydrogen peroxide + L-Methionine => H2O + L-methionine-R-sulfoxide | cytosol | - | none (spontaneous) | -
L-methionine-R-sulfoxide reductase | L-methionine-R-sulfoxide + Reduced thioredoxin => H2O + L-Methionine + Oxidized thioredoxin | cytosol | 1.8.4.14 | WP_013132502.1 | -
Methionine synthase | 5-Methyltetrahydrofolate + L-Homocysteine => H+ + L-Methionine + 5,6,7,8-Tetrahydrofolate | cytosol | 2.1.1.13 | WP_013132099.1 | -

Genes: WP_013131020.1, WP_083785209.1, WP_083785345.1, WP_013133345.1, WP_013130527.1, WP_013131567.1, WP_013131614.1, WP_013132099.1, WP_013130562.1, WP_013131468.1, WP_013133800.1, WP_013132502.1

Subsystem: Methionine Metabolism